Protein neddylation in Spodoptera exigua

Class: Protein modification. Proteins placed by automatic annotation (unreviewed entries).

Other members. Genes: HW555_013946 (A0A835G0J3), HW555_001462 (A0A835L7W0), HW555_007854 (A0A835L8F0)
